EMBL GEMs Bacillus glycinifermentans: genome-scale metabolic model of Bacillus glycinifermentans
Built automatically with CarveMe from the RefSeq genome (Machado et al. 2018, PMID 30192979).

The model has 1563 reactions, 1096 metabolites and 978 genes. Metabolites by compartment: cytosol 747, extracellular space 202, periplasm 147.
The model file names no subsystems; reactions are grouped by the subsystem or pathway that their identifiers have in BiGG, VMH, KEGG or MetaCyc, so a group may be only a fragment of its pathway.

Subsystems (reactions, genes):
- Exchange and demand reactions: 204, 0
- Transport: 129, 170
- Cell Envelope Biosynthesis: 101, 36
- Alternate Carbon Metabolism: 100, 94
- Cofactor and Prosthetic Group Biosynthesis: 93, 100
- Nucleotide Salvage Pathway: 91, 53
- Transport, Inner Membrane: 82, 50
- Transport, Outer Membrane Porin: 74, 3
- Glycerophospholipid metabolism: 67, 9
- Transport, extracellular: 42, 49
- Membrane Lipid Metabolism: 37, 15
- Arginine and proline metabolism: 29, 34
- Amino acids and related molecules: 27, 24
- Carbohydrates and related molecules: 21, 25
- Valine, leucine, and isoleucine metabolism: 20, 17
- Glycolysis / Gluconeogenesis: 20, 25
- Reactions with no subsystem: 20, 17
- Purine and Pyrimidine Biosynthesis: 19, 22
- Inorganic Ion Transport and Metabolism: 18, 10
- Tyrosine, Tryptophan, and Phenylalanine Metabolism: 17, 24
- Transport, Outer Membrane: 15, 2
- Nucleotides and nucleic acids: 13, 8
- Methionine Metabolism: 13, 11
- Threonine and Lysine Metabolism: 13, 17
- Cysteine Metabolism: 12, 15
- Glycine and Serine Metabolism: 11, 14
- Pyruvate metabolism: 10, 9
- Murein Recycling: 10, 7
- Folate Metabolism: 10, 11
- Pentose phosphate pathway: 10, 11
- Oxidative Phosphorylation: 10, 16
- Murein Biosynthesis: 10, 6
- Citric Acid Cycle: 9, 15
- Nitrogen metabolism: 9, 4
- Alanine and Aspartate Metabolism: 8, 13
- Phosphate and sulfur: 8, 3
- Lipids: 7, 16
- Histidine metabolism: 7, 7
- Valine, leucine and isoleucine degradation: 7, 8
- Butanoate metabolism: 6, 7
- Anaplerotic Reactions: 6, 8
- 4 hydroxyphenylacetate catabolism: 5, 3
- Coenzymes and prosthetic groups: 5, 5
- Purine metabolism: 5, 4
- Methylglyoxal Metabolism: 5, 6
- Membrane bioenergetics: 5, 17
- Glutamate metabolism: 5, 8
- NAD Metabolism: 5, 4
- Nucleotide Metabolism: 4, 4
- Glycine, serine and threonine metabolism: 4, 3
- Starch and sucrose metabolism: 4, 5
- Pyrimidine metabolism: 4, 3
- Fatty Acid Metabolism: 4, 0
- Glyoxylate and dicarboxylate metabolism: 4, 4
- Tyrosine metabolism: 3, 2
- Fatty Acid Degradation: 3, 8
- Amino Acid Metabolism: 3, 2
- Glycerolipid metabolism: 3, 5
- Fatty acid activation: 3, 3
- Fructose and mannose metabolism: 3, 4
- Mannan Metabolism: 3, 1
- Galactose metabolism: 3, 1
- Glyoxylate Metabolism: 3, 2
- 1 2 Propanediol Catabolism: 2, 1
- Aromatic Acid Breakdown: 2, 1
- Propanoate metabolism: 2, 5
- Sulfur metabolism: 2, 1
- Aromatic Compound degradation: 2, 1
- Aromatic Compounds Degradation, Toluene Pathway: 2, 1
- Other Amino Acid Metabolism: 2, 2
- Secondary transporters: 2, 2
- Riboflavin metabolism: 2, 2
- Energy Metabolism: 2, 0
- Central Metabolism: 2, 4
- Fatty acid synthesis: 2, 9
- Biomass and maintenance functions: 2, 3
- Ubiquinone and other terpenoid-quinone biosynthesis: 1, 1
- Carbohydrate Metabolism: 1, 1
- Alternate Carbon, Butanediol Metabolism: 1, 7
- Pyruvate Met: 1, 1
- Purine metabolism (De novo): 1, 2
- Stickland Reaction: 1, 1
- Redox Metabolism: 1, 2
- ATP-driven transport: 1, 3
- ARG transport: 1, 1
- Other function: 1, 1
- Alternate Carbon and Nitrogen source, Amines and Polyamines Metabolism: 1, 1
- Folate biosynthesis: 1, 1
- Methane metabolism: 1, 3
- One carbon pool by folate: 1, 2
- Putative Transporters: 1, 1
- Calvin cycle/Pentose phosphate pathway: 1, 0
- Terpenoid backbone biosynthesis: 1, 1
- ICIT transport: 1, 1
- Fatty acid elongation: 1, 8
- Channel-type facilitator: 1, 6
- Inositol Metabolism: 1, 1
- Wood Ljungadhl Pathway: 1, 0
- Photorespiration/Glyoxylate Degredation: 1, 2
- TCA cycle: 1, 3
- Vitamins and Cofactor Biosynthesis: 1, 1
- Raffinose Metabolism: 1, 2
- Alternate Carbon source: 1, 1
- Pentose and glucuronate interconversions: 1, 1
- Nucleotides: 1, 1
- PEP-dependent transporter: 1, 0
- SUCC transport: 1, 1
- Lipopolysaccharide biosynthesis: 1, 0
- Cofactor and Prosthetic Group Metabolism: 1, 4
- Thiamine metabolism: 1, 1
- Tryptophan metabolism: 1, 3
- Aminosugar metabolism: 1, 1

Biomass reaction Biomass reaction: 0.000215957 10-Formyltetrahydrofolate + 0.497466 L-Alanine + 0.000215957 S-Adenosyl-L-methionine + 0.286451 L-Arginine + 0.233442 L-Asparagine + 0.233442 L-Aspartate + 52.4155 ATP + 0.00504062 Calcium + 0.00504062 Chloride + 0.000557809 Coenzyme A + 9.68419e-05 Co2+ + 0.129292 CTP + 0.000686609 Cu2+ + 0.0886878 L-Cysteine + 0.0253397 DATP + 0.0261638 DCTP + 0.0261638 DGTP + 0.0253397 DTTP + 0.000215957 Flavin adenine dinucleotide oxidized + 0.00650293 Fe2+ + 0.00756142 Fe3+ + 0.254849 L-Glutamine + 0.254849 L-Glutamate + 0.59329 Glycine + 0.208303 GTP + 47.0666 H2O + 0.0917461 L-Histidine + 0.281354 L-Isoleucine + 0.189029 Potassium + 0.436303 L-Leucine + 0.332324 L-Lysine + 0.148832 L-Methionine + 0.00840103 Magnesium + 0.000215957 5,10-Methylenetetrahydrofolate + 0.000669178 Mn2+ + 9.68419e-05 Menaquinol 8 + 0.00177318 Nicotinamide adenine dinucleotide + 0.000432883 Nicotinamide adenine dinucleotide phosphate + 0.179414 L-Phenylalanine + 0.214074 L-Proline + 0.000215957 Pyridoxal 5'-phosphate + 0.000215957 Riboflavin + 0.208977 L-Serine + 0.004201 Sulfate + 0.000215957 5,6,7,8-Tetrahydrofolate + 0.000215957 Thiamine diphosphate + 0.245675 L-Threonine + 0.0550478 L-Tryptophan + 0.133541 L-Tyrosine + 0.0968419 Undecaprenyl-diphospho-N-acetylmuramoyl-(N-acetylglucosamine)-L-ala-D-glu-meso-2,6-diaminopimeloyl-D-ala-D-ala + 0.139553 UTP + 0.409798 L-Valine + 0.000330231 Zinc => 52.2462 ADP + 52.2462 H+ + 52.242 Phosphate + 0.749462 Diphosphate